Organism: Parerythrobacter jejuensis. Proteins placed by automatic annotation (unreviewed entries).

Other members. Genes: GRI94_13160 (A0A845AUC1)

Pathway: protein glycosylation (protein modification) in Parerythrobacter jejuensis.
